N-acetylneuraminate degradation in Aeromonas sobria

Class: Amino-sugar metabolism. Proteins placed by automatic annotation (unreviewed entries).

Sub-pathway: D-fructose 6-phosphate from N-acetylneuraminate
Step 3 of 5: N-acylglucosamine-6-phosphate 2-epimerase (EC 5.1.3.9). Genes: nanE (CJP16_12580, A0A2N3IWU9)
  an N-acyl-D-glucosamine 6-phosphate = an N-acyl-D-mannosamine 6-phosphate [RHEA:23932]
Step 5 of 5: glucosamine-6-phosphate deaminase (EC 3.5.99.6). Genes: nagB (CJP16_07100, A0A2N3J9G4)
  alpha-D-glucosamine 6-phosphate + H2O = beta-D-fructose 6-phosphate + NH4(+) [RHEA:12172]
